MapMan bin: Protein homeostasis > ubiquitin-proteasome system > membrane-associated protein degradation > ER-associated protein degradation (ERAD) > HRD1 E3 ubiquitin ligase complex > E2 ubiquitin-conjugating component Ubc7/13/14
Species: Durio zibethinus
Database: MapMan bin assignment (PLAZA 5.0)
Identifier: 19.2.4.2.1.2
Parent bin: Protein homeostasis > ubiquitin-proteasome system > membrane-associated protein degradation > ER-associated protein degradation (ERAD) > HRD1 E3 ubiquitin ligase complex

Genes assigned to this bin (3):
- Duzib150G0428
- Duzib168G1300
- Duzib170G0375
